A KEGG organism pathway
Organism: Miniopterus natalensis (Natal long-fingered bat) (Eukaryotes > Animals > Mammals > Chiroptera)
The steps and any description are KEGG's general ones. This genome's genes are matched to them by orthology.

Interactions and regulation (reference wiring, genes placed by orthology)
The complex of ATRIP + ATR phosphorylates FANCM, FANCA, FANCG and FANCI.
FANCM binds CENPS/CENPX.
The complex of USP1 + WDR48 inhibits FANCL.
TELO2 activates ATR.
ATR phosphorylates BRCA1.
The complex of FANCM + FANCG + FANCL + FAAP100 + FANCA + FANCB + UBE2T + CENPS/CENPX + FANCC + HES1 + FANCE + FANCF ubiquitinates FANCI and FANCD2.
FANCD2 activates BRCA2 and FAN1.
BRCA2 activates RAD51.
FAN1 activates the complex of MLH1 + PMS2.
The complex of BLM + RMI1 + RMI2 + TOP3A/TOP3B binds FANCM and RPA1 group (RPA1, RPA2, RPA3, RPA4).
BRIP1 binds the complex of PALB2 + BRCA2.
BRIP1 activates the complex of MLH1 + PMS2.
The complex of PALB2 + BRCA2 activates RAD51C.

Genes
REV3L (107540682): DNA polymerase zeta catalytic subunit isoform X1 [K02350; EC 2.7.7.7]
TOP3A (107524526): DNA topoisomerase 3-alpha isoform X1 [K03165; EC 5.6.2.1]
TOP3B (107530532): DNA topoisomerase 3-beta-1 [K03165; EC 5.6.2.1]
POLH (107536912): DNA polymerase eta isoform X1 [K03509; EC 2.7.7.7]
POLI (107546645): LOW QUALITY PROTEIN: DNA polymerase iota [K03510; EC 2.7.7.7]
POLK (107531215): DNA polymerase kappa [K03511; EC 2.7.7.7]
REV1 (107534529): DNA repair protein REV1 [K03515; EC 2.7.7.-]
RAD51 (107543004): DNA repair protein RAD51 homolog 1 [K04482]
HES1 (107527413): transcription factor HES-1 [K06054]
ATR (107537979): serine/threonine-protein kinase ATR [K06640; EC 2.7.11.1]
RPA1 (107535619): replication protein A 70 kDa DNA-binding subunit [K07466]
MLH1 (107526398): DNA mismatch repair protein Mlh1 isoform X1 [K08734]
BRCA2 (107529959): breast cancer type 2 susceptibility protein [K08775]
MUS81 (107533616): crossover junction endonuclease MUS81 [K08991; EC 3.1.22.-]
SLX4 (107535786): structure-specific endonuclease subunit SLX4 (BTB/POZ domain-containing protein 12) [K10484]
BRCA1 (107528909): breast cancer type 1 susceptibility protein isoform X1 [K10605; EC 2.3.2.27]
FANCL (107528696): E3 ubiquitin-protein ligase FANCL [K10606; EC 2.3.2.27]
RPA2 (107540138): replication protein A 32 kDa subunit isoform X1 [K10739]
RPA3 (107541662): replication protein A 14 kDa subunit [K10740]
RPA4 (107540139): replication protein A 30 kDa subunit [K10741]
ERCC4 (107524346): DNA repair endonuclease XPF [K10848; EC 3.1.-.-]
ERCC1 (107536775): DNA excision repair protein ERCC-1 [K10849]
PMS2 (107533920): DNA mismatch repair protein PMS2 [K10858]
RAD51C (107535276): RAD51-like protein 2 [K10870]
EME2 (107533396): crossover junction endonuclease EME2 [K10883]
FANCA (107536525): fanconi anemia group A protein [K10888]
FANCB (107529506): fanconi anemia group B protein [K10889]
FANCC (107532313): fanconi anemia group C protein [K10890]
FANCD2 (107534747): fanconi anemia group D2 protein [K10891]
FANCE (107545573): fanconi anemia group E protein [K10892]
FANCF (107528558): fanconi anemia group F protein [K10893]
FANCG (107544986): fanconi anemia group G protein [K10894]
FANCI (107525539): fanconi anemia group I protein [K10895]
FANCM (107540573): fanconi anemia group M protein [K10896]
PALB2 (107544795): partner and localizer of BRCA2 [K10897]
BLM (107540386): Bloom syndrome protein isoform X1 [K10901; EC 5.6.2.4]
ATRIP (107529423): ATR interacting protein [K10905]
RMI1 (107545006): RecQ-mediated genome instability protein 1 [K10990]
FAAP100 (107539053): fanconi anemia core complex 100 kDa subunit [K10993]
TELO2 (107533403): telomere length regulation protein [K11137]
CENPS (107538454): centromere protein S [K11511]
USP1 (107533772): ubiquitin carboxyl-terminal hydrolase 1 [K11832; EC 3.4.19.12]
UBE2T (107535987): ubiquitin-conjugating enzyme E2 T [K13960; EC 2.3.2.23]
SLX1A (107541503): structure-specific endonuclease subunit SLX1 [K15078; EC 3.6.1.-]
CENPX (107539067): centromere protein X [K15360]
WDR48 (107524297): WD repeat-containing protein 48 [K15361]
BRIP1 (107530045): Fanconi anemia group J protein isoform X1 [K15362; EC 5.6.2.3]
FAN1 (107527467): fanconi-associated nuclease 1 isoform X1 [K15363; EC 3.1.21.-, 3.1.4.1]
RMI2 (107525459): RecQ-mediated genome instability protein 2 [K15365]
POLN (107524079): DNA polymerase nu [K16618; EC 2.7.7.7]

This pathway is Fanconi anemia pathway - Miniopterus natalensis (Natal long-fingered bat).
KEGG pathway mna03460
Class: Genetic Information Processing > Replication and repair
